Various types of N-glycan biosynthesis - Pleurodeles waltl (Iberian ribbed newt)
KEGG pathway pwl00513
Organism: Pleurodeles waltl (Iberian ribbed newt) (Eukaryotes > Animals > Amphibians > Caudata)
Derived from the reference map by orthology, which does not show that the pathway is active here.
Class: Metabolism > Glycan biosynthesis and metabolism

## Reactions
  (Glc)3 (GlcNAc)2 (Man)9 (PP-Dol)1 + Protein asparagine => Dolichyl diphosphate + (Glc)3 (GlcNAc)2 (Man)9 (Asn)1. Protein asparagine + G00008 <=> Dolichyl diphosphate + G00009 (R05976, EC 2.4.99.18). Catalysed by dolichyl-diphosphooligosaccharide---protein glycosyltransferase subunit 4: OST4 (138295372); dolichyl-diphosphooligosaccharide---protein glycosyltransferase: STT3B (138262178), STT3A (138285003); dolichyl-diphosphooligosaccharide---protein glycosyltransferase subunit 1 (ribophorin I): RPN1 (138258914); dolichyl-diphosphooligosaccharide---protein glycosyltransferase subunit 2 (ribophorin II): RPN2 (138304037); dolichyl-diphosphooligosaccharide---protein glycosyltransferase subunit DAD1/OST2: DAD1 (138299737); dolichyl-diphosphooligosaccharide---protein glycosyltransferase subunit DDOST/WBP1: DDOST (138300543); dolichyl-diphosphooligosaccharide---protein glycosyltransferase subunit MAGT1/TUSC3: TUSC3 (138246272), MAGT1 (138261749); transmembrane protein 258: TMEM258 (138284457); dolichyl-diphosphooligosaccharide--protein glycosyltransferase subunit KCP2: KRTCAP2 (138268602).
  (GlcNAc)2 (Man)9 (Asn)1 => (GlcNAc)2 (Man)8 (Asn)1. H2O + G00011 <=> D-Mannose + G10694 (R06722, EC 3.2.1.209). Catalysed by endoplasmic reticulum Man9GlcNAc2 1,2-alpha-mannosidase: MAN1B1 (138301216).
  (GlcNAc)2 (Man)8 (Asn)1 => (GlcNAc)2 (Man)5 (Asn)1. G10694 + 3 H2O <=> G00012 + 3 D-Mannose (R12479, EC 3.2.1.113). Catalysed by mannosyl-oligosaccharide alpha-1,2-mannosidase: MAN1A2 (138248968), MAN1C1 (138284774), MAN1A1 (138296342).
  (GlcNAc)2 (Man)5 (Asn)1 => (GlcNAc)3 (Man)5 (Asn)1. UDP-N-acetyl-D-glucosamine + G00012 <=> UDP + G00013 (R05983, EC 2.4.1.101). Catalysed by alpha-1,3-mannosyl-glycoprotein beta-1,2-N-acetylglucosaminyltransferase: MGAT1 (138299214).
  (GlcNAc)3 (Man)5 (Asn)1 => (GlcNAc)3 (Man)3 (Asn)1. G00013 + 2 H2O <=> G00014 + 2 alpha-D-Mannose (R05984, EC 3.2.1.114). Catalysed by alpha-mannosidase II: MAN2A2 (138284159), MAN2A1 (138285897).
  (GlcNAc)3 (Man)3 (Asn)1 => (GlcNAc)4 (Man)3 (Asn)1. UDP-N-acetyl-D-glucosamine + G00014 <=> UDP + G00015 (R05985, EC 2.4.1.143). Catalysed by alpha-1,6-mannosyl-glycoprotein beta-1,2-N-acetylglucosaminyltransferase: MGAT2 (138260320).
  (GlcNAc)4 (Man)3 (Asn)1 => Core fucose. GDP-L-fucose + G00015 <=> GDP + Core fucose (R05988, EC 2.4.1.68). Catalysed by glycoprotein 6-alpha-L-fucosyltransferase: FUT8 (138260423).
  Core fucose => (Gal)2 (GlcNAc)4 (LFuc)1 (Man)3 (Asn)1. 2 UDP-D-galactose + Core fucose <=> 2 UDP + G00017 (R05989, EC 2.4.1.38). Catalysed by beta-1,4-galactosyltransferase 1: 138266973, B4GALT1 (138299288); beta-1,4-galactosyltransferase 2: B4GALT2 (138293530); beta-1,4-galactosyltransferase 3: B4GALT3 (138268310).
  (GlcNAc)3 (Man)3 (Asn)1 => (GlcNAc)3 (LFuc)1 (Man)3 (Asn)1. GDP-L-fucose + G00014 <=> GDP + G10770 (R09319, EC 2.4.1.68). Catalysed by glycoprotein 6-alpha-L-fucosyltransferase: FUT8.
  (Gal)1 (GlcNAc)3 (LFuc)1 (Man)3 (Asn)1 => (Gal)1 (GlcNAc)2 (LFuc)1 (Man)3 (Asn)1. G13057 + H2O <=> N-Acetyl-D-glucosamine + G13058 (R09323, EC 3.2.1.52). Catalysed by hexosaminidase: HEXD (138246075), 138261091.
  UDP-N-acetyl-D-glucosamine + N-Acetyl-D-glucosaminyldiphosphodolichol <=> UDP + N,N'-Chitobiosyldiphosphodolichol (R05970, EC 2.4.1.141). Catalysed by beta-1,4-N-acetylglucosaminyltransferase: ALG14 (138292746).
  GDP-D-mannose + N,N'-Chitobiosyldiphosphodolichol <=> GDP + G00003 (R05972, EC 2.4.1.142). Catalysed by beta-1,4-mannosyltransferase: ALG1 (138261547).
  GDP-D-mannose + G00003 <=> GDP + G00004 (R05973, EC 2.4.1.132). Catalysed by alpha-1,3/alpha-1,6-mannosyltransferase: ALG2 (138281725).
  UDP-N-acetyl-D-glucosamine + G00015 <=> UDP + G00020 (R05987, EC 2.4.1.145). Catalysed by alpha-1,3-mannosylglycoprotein beta-1,4-N-acetylglucosaminyltransferase A/B: MGAT4B (138245688), MGAT4D (138302337).
  G00005 + GDP-D-mannose <=> G10526 + GDP (R06127, EC 2.4.1.131). Catalysed by alpha-1,2-mannosyltransferase: ALG11 (138250509).
  G10526 + GDP-D-mannose <=> G00006 + GDP (R06128, EC 2.4.1.131). Catalysed by alpha-1,2-mannosyltransferase: ALG11.
  GDP-D-mannose + G00004 <=> GDP + G00005 (R06238, EC 2.4.1.257). Catalysed by alpha-1,3/alpha-1,6-mannosyltransferase: ALG2.
  Dolichyl phosphate D-mannose + G00006 <=> Dolichyl phosphate + G10595 (R06258, EC 2.4.1.258). Catalysed by alpha-1,3-mannosyltransferase: ALG3 (138265334).
  Dolichyl phosphate D-mannose + G10596 <=> Dolichyl phosphate + G10597 (R06260, EC 2.4.1.260). Catalysed by alpha-1,6-mannosyltransferase: ALG12 (138288284).
  Dolichyl phosphate D-mannose + G10597 <=> Dolichyl phosphate + G00007 (R06261, EC 2.4.1.261). Catalysed by alpha-1,2-mannosyltransferase: ALG9 (138285279).

## Interactions and regulation (reference wiring, genes placed by orthology)
  MAN1B1 is linked to MAN1A2/MAN1C1/MAN1A1 (relation type not given).
  MAN1A2/MAN1C1/MAN1A1 is linked to MGAT1 (relation type not given).
  MGAT1 is linked to MAN2A2/MAN2A1 (relation type not given).
  MAN2A2/MAN2A1 is linked to MGAT2 (relation type not given).

## Other genes on the map
  ST3GAL3 (138287407): N-acetyllactosaminide alpha-2,3-sialyltransferase (sialyltransferase 6) [K00781; EC 2.4.3.6]
  B4GALNT3 (138287570): beta-1,4-N-acetylgalactosaminyltransferase 3 [K09656; EC 2.4.1.244]
  B4GALNT4 (138284436): beta-1,4-N-acetylgalactosaminyltransferase 4 [K09657; EC 2.4.1.244]
  CHST8 (138267499): carbohydrate 4-sulfotransferase 8 [K09672; EC 2.8.2.-]
  HEXA (138283967): hexosaminidase [K12373; EC 3.2.1.52]
  HEXB (138284753): hexosaminidase [K12373; EC 3.2.1.52]

## Modules complete in this genome
  N-glycosylation by oligosaccharyltransferase (M00072)
